One subsystem of KBase model GCF_000828915.1, a genome-scale metabolic model of Serpentinimonas maccroryi: 15 reactions and 12 genes.
The model file names no subsystems; reactions are grouped by the subsystem or pathway that their identifiers have in BiGG, VMH, KEGG or MetaCyc, so a group may be only a fragment of its pathway.

reaction | equation | compartment | EC | gene rule | PMID
L-Tyrosine:2-oxoglutarate aminotransferase | 2-Oxoglutarate + L-Tyrosine ⇌ L-Glutamate + p-hydroxyphenylpyruvate | cytosol | 2.6.1.1, 2.6.1.5, 2.6.1.57 | (SMCB_RS06385 and SMCB_RS10805 and SMCB_RS06290 and SMCB_RS01465) or SMCB_RS06290 or SMCB_RS09195 | -
4-Hydroxyphenylpyruvate:oxygen oxidoreductase (hydroxylating,decarboxylating) | O2 + p-hydroxyphenylpyruvate ⇌ CO2 + Homogentisate | cytosol | 1.13.11.27 | SMCB_RS09555 and SMCB_RS09550 | -
chorismate pyruvate-lyase (4-hydroxybenzoate-forming) | Chorismate → Pyruvate + 4-Hydroxybenzoate | cytosol | 4.1.3.40 | - | -
solanesyl-diphosphate:4-hydroxybenzoate nonaprenyltransferase | 4-Hydroxybenzoate + Solanesyl diphosphate ⇌ PPi + H+ + Nonaprenyl-4-hydroxybenzoate | cytosol | 2.5.1.39 | SMCB_RS00150 | -
all-trans-octaprenyl-diphosphate:4-hydroxybenzoate 3-octaprenyltransferase | 4-Hydroxybenzoate + Farnesylfarnesylgeraniol → PPi + H+ + 3-Octaprenyl-4-hydroxybenzoate | cytosol | 2.5.1.-, 2.5.1.39 | SMCB_RS00150 | -
3-octaprenyl-4-hydroxybenzoate carboxy-lyase | H+ + 3-Octaprenyl-4-hydroxybenzoate → CO2 + 2-Octaprenylphenol | cytosol | 4.1.1.- | SMCB_RS00360 or SMCB_RS00365 | -
rxn03394 | NADPH + O2 + H+ + 2-Octaprenylphenol → H2O + NADP + 2-Octaprenyl-6-hydroxyphenol | cytosol | 1.14.13.- | SMCB_RS01830 | -
S-adenosyl-L-methionine:3-(all-trans-octaprenyl)benzene-1,2-diol 2-O-methyltransferase | S-Adenosyl-L-methionine + 2-Octaprenyl-6-hydroxyphenol ⇌ S-Adenosyl-homocysteine + H+ + 2-Octaprenyl-6-methoxyphenol | cytosol | 2.1.1.222 | SMCB_RS03600 | -
3-demethylubiquinone-9 3-o-methyltransferase | S-Adenosyl-L-methionine + 2-Octaprenyl-3-methyl-5-hydroxy-6-methoxy-1,4-benzoquinone ⇌ S-Adenosyl-homocysteine + H+ + Ubiquinone-8 | cytosol | 2.1.1.64 | SMCB_RS03600 | -
(1R,6R)-6-hydroxy-2-succinylcyclohexa-2,4-diene-1-carboxylate hydrolyase (2-succinylbenzoate-forming) | SHCHC → H2O + Succinylbenzoate | cytosol | 4.2.1.113 | - | -
O-Succinylbenzoate:CoA ligase (AMP-forming) | ATP + CoA + Succinylbenzoate → PPi + AMP + H+ + Succinylbenzoyl-CoA | cytosol | 6.2.1.26 | - | -
O-Succinylbenzoyl-CoA 1,4-dihydroxy-2-naphthoate-lyase | Succinylbenzoyl-CoA → CoA + 1-4-Dihydroxy-2-naphthoate | cytosol | 4.1.3.36 | - | -
Chorismate hydroxymutase | Chorismate → Isochorismate | cytosol | 5.4.4.2, 5.4.99.6 | - | -
rxn03397_c0 | S-Adenosyl-L-methionine + 2-Octaprenyl-6-methoxy-1,4-benzoquinone → S-Adenosyl-homocysteine + H+ + 2-Octaprenyl-3-methyl-6-methoxy-1,4-benzoquinone | cytosol | 2.1.1.201 | - | -
2-Octaprenyl-3-methyl-6-methoxy-1,4-benzoquinone ,NADPH2:oxygen oxidoreductase | NADPH + O2 + H+ + 2-Octaprenyl-3-methyl-6-methoxy-1,4-benzoquinone → H2O + NADP + 2-Octaprenyl-3-methyl-5-hydroxy-6-methoxy-1,4-benzoquinone | cytosol | 1.14.13.- | - | -

Subsystem: Ubiquinone and other terpenoid-quinone biosynthesis